S-adenosylmethioninamine biosynthesis in Halomonas organivorans

Class: Amine and polyamine biosynthesis. Proteins placed by automatic annotation (unreviewed entries).

Sub-pathway: S-adenosylmethioninamine from S-adenosyl-L-methionine
Step 1 of 1: adenosylmethionine decarboxylase (EC 4.1.1.50). Genes: speD (FHR96_003882, A0A7W5G777)
  S-adenosyl-L-methionine + H(+) = S-adenosyl 3-(methylsulfanyl)propylamine + CO2 [RHEA:15981]
